EMBL GEMs Bartonella doshiae NCTC 12862 ATCC 700133: NAD Metabolism
Organism: Bartonella doshiae NCTC 12862 ATCC 700133
3 reactions and 1 gene.
The model file names no subsystems; reactions are grouped by the subsystem or pathway that their identifiers have in BiGG, VMH, KEGG or MetaCyc, so a group may be only a fragment of its pathway.

1. Nicotinate-mononucleotide adenylyltransferase, EC 6.3.5.1
   ATP + Deamino-NAD+ + L-Glutamine + H2O -> AMP + L-Glutamate + H+ + Nicotinamide adenine dinucleotide + Diphosphate  (cytosol)
   Genes: WP_004854568.1

2. Nicotinamide ribonucleotide phosphohydrolase, EC 3.1.3.5
   H2O + NMN -> Phosphate + N Ribosylnicotinamide C11H15N2O5  (cytosol)

3. Purine nucleoside phosphorylase, EC 2.4.2.1
   Phosphate + N Ribosylnicotinamide C11H15N2O5 <-> H+ + Nicotinamide + Alpha-D-Ribose 1-phosphate  (cytosol)